Organism: Chenopodium quinoa
Source: MapMan bin assignment (PLAZA 5.0)

Genes assigned to this bin (1):
- AUR62012455

MapMan bin: Protein biosynthesis > ribosome biogenesis > large ribosomal subunit (LSU) > LSU proteome > component RPL39
Identifier: 17.1.2.1.42
Parent bin: Protein biosynthesis > ribosome biogenesis > large ribosomal subunit (LSU) > LSU proteome
